One subsystem of Bipolaris sorokiniana Step 82 post secure gene annotations (JorgeAEP/JorgeEspejel_MasterThesis), a genome-scale metabolic model of Bipolaris sorokiniana: 25 reactions and 40 genes.

1. CTP:dolichol O-phosphotransferase, EC 2.7.1.108
   CTP + Dolichol <=> Dolichyl phosphate + CDP  (cytosol)
   Genes: COCSADRAFT_38997
   Note: Included by getKEGGModelForOrganism (using HMMs)

2. dolichyl-diphosphate phosphohydrolase, EC 3.6.1.43
   H2O + Dolichyl diphosphate <=> Orthophosphate + Dolichyl phosphate  (cytosol)
   Genes: COCSADRAFT_41036
   Note: Included by getKEGGModelForOrganism (using HMMs)

3. UDPglucose:dolichyl-phosphate beta-D-glucosyltransferase, EC 2.4.1.117
   UDP-glucose + Dolichyl phosphate <=> UDP + Dolichyl beta-D-glucosyl phosphate  (cytosol)
   Genes: XP_007700388.1
   Note: Included by getKEGGModelForOrganism (using HMMs)

4. dolichyl beta-D-glucosyl phosphate:D-Glc-alpha-(1->3)-D-Glc-alpha-(1->3)-D-Man-alpha-(1->2)-D-Man-alpha-(1->2)-D-Man-alpha-(1->3)-[D-Man-alpha-(1->2)-D-Man-alpha-(1->3)-[D-Man-alpha-(1->2)-D-Man-alpha-(1->6)]-D-Man-alpha-(1->6)]-D-Man-beta-(1->4)-D-GlcNAc-beta-(1->4)-D-GlcNAc-diphosphodolichol alpha-1,2-glucosyltransferase, EC 2.4.1.256
   (Glc)2(GlcNAc)2(Man)9(PP-Dol)1 + Dolichyl beta-D-glucosyl phosphate <=> (Glc)3(GlcNAc)2(Man)9(PP-Dol)1 + Dolichyl phosphate  (cytosol)
   Genes: XP_007704364.1
   Note: Included by getKEGGModelForOrganism (using HMMs)

5. GDPmannose:dolichyl-phosphate O-beta-D-mannosyltransferase, EC 2.4.1.83
   GDP-mannose + Dolichyl phosphate <=> GDP + Dolichyl phosphate D-mannose  (cytosol)
   Genes: XP_007703138.1 or COCSADRAFT_308878 or COCSADRAFT_97908
   Note: Included by getKEGGModelForOrganism (using HMMs)

6. R06258_c, EC 2.4.1.258
   (GlcNAc)2(Man)5(PP-Dol)1 + Dolichyl phosphate D-mannose <=> (GlcNAc)2(Man)6(PP-Dol)1 + Dolichyl phosphate  (cytosol)
   Genes: XP_007694361.1
   Note: Included by getKEGGModelForOrganism (using HMMs)

7. UDP-N-acetyl-D-glucosamine:dolichyl-phosphate N-acetyl-D-glucosamine phosphotransferase, EC 2.7.8.15
   UDP-N-acetyl-alpha-D-glucosamine + Dolichyl phosphate <=> UMP + N-Acetyl-D-glucosaminyldiphosphodolichol (G00001)  (cytosol)
   Genes: COCSADRAFT_36105
   Note: Included by getKEGGModelForOrganism (using HMMs)

8. R05970, EC 2.4.1.141
   N-Acetyl-D-glucosaminyldiphosphodolichol (G00001) + UDP-N-acetyl-alpha-D-glucosamine <=> N,N'-Chitobiosyldiphosphodolichol + UDP  (cytosol)
   Genes: XP_007695361.1 or XP_007704248.1
   Note: Included by getKEGGModelForOrganism (using HMMs)

9. R05972, EC 2.4.1.142
   N,N'-Chitobiosyldiphosphodolichol + GDP-mannose <=> (GlcNAc)2(Man)1(PP-Dol)1 + GDP  (cytosol)
   Genes: XP_007700600.1
   Note: Included by getKEGGModelForOrganism (using HMMs)

10. R05973_c, EC 2.4.1.132
   (GlcNAc)2(Man)1(PP-Dol)1 + GDP-mannose <=> (GlcNAc)2(Man)2(PP-Dol)1 + GDP  (cytosol)
   Genes: XP_007694317.1
   Note: Included by getKEGGModelForOrganism (using HMMs)

11. GDP-D-mannose:D-Man-alpha-(1->3)-D-Man-beta-(1->4)-D-GlcNAc-beta-(1->4)-D-GlcNAc-diphosphodolichol alpha-6-mannosyltransferase, EC 2.4.1.257
   (GlcNAc)2(Man)2(PP-Dol)1 + GDP-mannose <=> (GlcNAc)2(Man)3(PP-Dol)1 + GDP  (cytosol)
   Genes: XP_007694317.1
   Note: Included by getKEGGModelForOrganism (using HMMs)

12. GDP-mannose:glycolipid 1,2-alpha-D-mannosyltransferase, EC 2.4.1.131
   (GlcNAc)2(Man)3(PP-Dol)1 + GDP-mannose <=> (GlcNAc)2(Man)4(PP-Dol)1 + GDP  (cytosol)
   Genes: XP_007704341.1
   Note: Included by getKEGGModelForOrganism (using HMMs)

13. GDP-mannose:glycolipid 1,2-alpha-D-mannosyltransferase, EC 2.4.1.131
   (GlcNAc)2(Man)4(PP-Dol)1 + GDP-mannose <=> (GlcNAc)2(Man)5(PP-Dol)1 + GDP  (cytosol)
   Genes: XP_007704341.1
   Note: Included by getKEGGModelForOrganism (using HMMs)

14. R06259_c, EC 2.4.1.259
   (GlcNAc)2(Man)6(PP-Dol)1 + Dolichyl phosphate D-mannose <=> (GlcNAc)2(Man)7(PP-Dol)1 + Dolichyl phosphate  (cytosol)
   Genes: XP_007697800.1
   Note: Included by getKEGGModelForOrganism (using HMMs)

15. R06260, EC 2.4.1.260
   (GlcNAc)2(Man)7(PP-Dol)1 + Dolichyl phosphate D-mannose <=> (GlcNAc)2(Man)8(PP-Dol)1 + Dolichyl phosphate  (cytosol)
   Genes: XP_007701510.1
   Note: Included by getKEGGModelForOrganism (using HMMs)

16. R06261_c, EC 2.4.1.261
   (GlcNAc)2(Man)8(PP-Dol)1 + Dolichyl phosphate D-mannose <=> (GlcNAc)2(Man)9(PP-Dol)1 + Dolichyl phosphate  (cytosol)
   Genes: XP_007697800.1
   Note: Included by getKEGGModelForOrganism (using HMMs)

17. R05976_c, EC 2.4.99.18
   Protein asparagine + (Glc)3(GlcNAc)2(Man)9(PP-Dol)1 <=> Dolichyl diphosphate + (Glc)3(GlcNAc)2(Man)9(Asn)1  (cytosol)
   Genes: XP_007701210.1 or COCSADRAFT_188658 or COCSADRAFT_115131 or COCSADRAFT_93026 or COCSADRAFT_113278 or COCSADRAFT_301998
   Note: Included by getKEGGModelForOrganism (using HMMs)

18. R05979, EC 3.2.1.106
   H2O + (Glc)3(GlcNAc)2(Man)9(Asn)1 <=> beta-D-Glucose + (Glc)2(GlcNAc)2(Man)9(Asn)1  (cytosol)
   Genes: XP_007704936.1 or XP_007695985.1
   Note: Included by getKEGGModelForOrganism (using HMMs)

19. Glc2Man9GlcNAc2-[protein] 3-alpha-glucohydrolase (configuration-inverting), EC 3.2.1.207
   H2O + (Glc)2(GlcNAc)2(Man)9(Asn)1 <=> D-Glucose + (Glc)1(GlcNAc)2(Man)9(Asn)1  (cytosol)
   Genes: XP_007696432.1
   Note: Included by getKEGGModelForOrganism (using HMMs)

20. GlcMan9GlcNAc2-[protein] 3-alpha-glucohydrolase (configuration-inverting), EC 3.2.1.207
   H2O + (Glc)1(GlcNAc)2(Man)9(Asn)1 <=> D-Glucose + (GlcNAc)2(Man)9(Asn)1  (cytosol)
   Genes: XP_007696432.1
   Note: Included by getKEGGModelForOrganism (using HMMs)

21. alpha 1,2-mannosyloligosaccharide alpha-D-mannohydrolase, EC 3.2.1.209
   H2O + (GlcNAc)2(Man)9(Asn)1 <=> D-Mannose + (GlcNAc)2(Man)8(Asn)1  (cytosol)
   Genes: XP_007702133.1
   Note: Included by getKEGGModelForOrganism (using HMMs)

22. R12479, EC 3.2.1.113
   3 H2O + (GlcNAc)2(Man)8(Asn)1 <=> 3 D-Mannose + (GlcNAc)2(Man)5(Asn)1  (cytosol)
   Genes: XP_007696335.1 or XP_007700553.1 or XP_007696196.1 or XP_007699094.1 or XP_007702936.1 or XP_007702133.1 or XP_007703859.1
   Note: Included by getKEGGModelForOrganism (using HMMs)

23. ditrans,polycis-polyprenol:NAD+ oxidoreductase, EC 1.1.1.441
   NAD+ + Polyprenol <=> NADH + H+ + ditrans,polycis-Polyprenal  (cytosol)
   Genes: COCSADRAFT_345537 or COCSADRAFT_41509 or COCSADRAFT_140418 or COCSADRAFT_78313 or COCSADRAFT_181715 or COCSADRAFT_123357 or COCSADRAFT_102119
   Note: Included by getKEGGModelForOrganism (using HMMs)

24. dolichal:NADP+ 2,3-oxidoreductase, EC 1.3.1.94
   NADP+ + Dolichal <=> NADPH + H+ + ditrans,polycis-Polyprenal  (cytosol)
   Genes: COCSADRAFT_40094
   Note: Included by getKEGGModelForOrganism (using HMMs)

25. dolichol:NADP+ oxidoreductase, EC 1.1.1.441
   NADP+ + Dolichol <=> NADPH + H+ + Dolichal  (cytosol)
   Genes: COCSADRAFT_345537 or COCSADRAFT_41509 or COCSADRAFT_140418 or COCSADRAFT_78313 or COCSADRAFT_181715 or COCSADRAFT_123357 or COCSADRAFT_102119
   Note: Included by getKEGGModelForOrganism (using HMMs)

Genes: COCSADRAFT_41036, XP_007700388.1, XP_007703138.1, COCSADRAFT_308878, COCSADRAFT_97908, COCSADRAFT_38997, COCSADRAFT_36105, XP_007695361.1, XP_007704248.1, XP_007700600.1, XP_007694317.1, XP_007701210.1, COCSADRAFT_188658, COCSADRAFT_115131, COCSADRAFT_93026, COCSADRAFT_113278, COCSADRAFT_301998, XP_007704936.1, XP_007695985.1, XP_007696432.1, XP_007704341.1, XP_007694361.1, XP_007697800.1, XP_007701510.1, XP_007704364.1, XP_007702133.1, XP_007696335.1, XP_007700553.1, XP_007696196.1, XP_007699094.1, XP_007702936.1, XP_007703859.1, COCSADRAFT_345537, COCSADRAFT_41509, COCSADRAFT_140418, COCSADRAFT_78313, COCSADRAFT_181715, COCSADRAFT_123357, COCSADRAFT_102119, COCSADRAFT_40094

Subsystem: N-Glycan biosynthesis